Predicted complex CDC42BPA-CDC42BPB-LURAP1L
Organism: Homo sapiens
Complex Portal accession: CPX-15254

Components:
- CDC42BPA (Serine/threonine-protein kinase MRCK alpha, UniProt Q5VT25)
- LURAP1L (Leucine rich adaptor protein 1-like, UniProt Q8IV03)
- CDC42BPB (Serine/threonine-protein kinase MRCK beta, UniProt Q9Y5S2)

hu.MAP: huMAP3_09737.1
Evidence: machine learning method evidence used in automatic assertion (ECO:0008004)